Menaquinone biosynthesis in Caballeronia catudaia

Class: Quinol/quinone metabolism. Proteins placed by automatic annotation (unreviewed entries).

Sub-pathway: menaquinol from 1,4-dihydroxy-2-naphthoate
Step 2 of 2: demethylmenaquinone methyltransferase (EC 2.1.1.163); 2-methoxy-6-polyprenyl-1,4-benzoquinol methylase (EC 2.1.1.201). Genes: ubiE (AWB75_05416, A0A158CNY7)
  a 2-demethylmenaquinol + S-adenosyl-L-methionine = a menaquinol + S-adenosyl-L-homocysteine + H(+) [RHEA:42640]
  a 2-methoxy-6-(all-trans-polyprenyl)benzene-1,4-diol + S-adenosyl-L-methionine = a 5-methoxy-2-methyl-3-(all-trans-polyprenyl)benzene-1,4-diol + S-adenosyl-L-homocysteine + H(+) [RHEA:28286]
